A KEGG organism pathway
Organism: Paenibacillus odorifer (Prokaryotes > Bacteria > Bacilli > Paenibacillus)
Derived from the reference map by orthology, which does not show that the pathway is active here.

## Reaction sequence 1
(1) L-Glutamate => N-Acetyl-L-glutamate. Acetyl-CoA + L-Glutamate <=> CoA + N-Acetyl-L-glutamate (R00259, EC 2.3.1.1). Catalysed by amino-acid N-acetyltransferase: PODO_23805; glutamate N-acetyltransferase / amino-acid N-acetyltransferase: PODO_28430; N-acetylglutamate synthase: PODO_02265.
(2) N-Acetyl-L-glutamate => N-Acetyl-L-glutamate 5-phosphate. ATP + N-Acetyl-L-glutamate <=> ADP + N-Acetyl-L-glutamate 5-phosphate (R02649, EC 2.7.2.8). Catalysed by acetylglutamate kinase: PODO_28425.
(3) N-Acetyl-L-glutamate 5-phosphate => N-Acetyl-L-glutamate 5-semialdehyde. N-Acetyl-L-glutamate 5-semialdehyde + Orthophosphate + NADP+ <=> N-Acetyl-L-glutamate 5-phosphate + NADPH + H+ (R03443, EC 1.2.1.38). Catalysed by N-acetyl-gamma-glutamyl-phosphate reductase: argC (PODO_28435).
(4) N-Acetyl-L-glutamate 5-semialdehyde => N-Acetylornithine. N-Acetylornithine + 2-Oxoglutarate <=> N-Acetyl-L-glutamate 5-semialdehyde + L-Glutamate (R02283, EC 2.6.1.11). Catalysed by acetylornithine/N-succinyldiaminopimelate aminotransferase: PODO_28420.
(5) N-Acetylornithine <=> L-Ornithine. N-Acetylornithine + L-Glutamate <=> L-Ornithine + N-Acetyl-L-glutamate (R02282, EC 2.3.1.35). Catalysed by glutamate N-acetyltransferase / amino-acid N-acetyltransferase: PODO_28430.

## Reaction sequence 2
(1) Carbamoyl phosphate + L-Ornithine => L-Citrulline. Carbamoyl phosphate + L-Ornithine <=> Orthophosphate + L-Citrulline (R01398, EC 2.1.3.3). Catalysed by ornithine carbamoyltransferase: PODO_28415.
(2) L-Citrulline + L-Aspartate => N-(L-Arginino)succinate. ATP + L-Citrulline + L-Aspartate <=> AMP + Diphosphate + N-(L-Arginino)succinate (R01954, EC 6.3.4.5). Catalysed by argininosuccinate synthase: PODO_28410.
(3) N-(L-Arginino)succinate => L-Arginine + Fumarate. N-(L-Arginino)succinate <=> Fumarate + L-Arginine (R01086, EC 4.3.2.1). Catalysed by argininosuccinate lyase: PODO_28405.

## Reaction sequence 3 (genes listed for only part of it)
(1) Ammonia => L-Glutamine. ATP + L-Glutamate + Ammonia <=> ADP + Orthophosphate + L-Glutamine (R00253, EC 6.3.1.2). Catalysed by glutamine synthetase: PODO_16995, PODO_08530.
(2) L-Glutamine => Carbamoyl phosphate. 2 ATP + L-Glutamine + HCO3- + H2O <=> 2 ADP + Orthophosphate + L-Glutamate + Carbamoyl phosphate (R00575, EC 6.3.5.5). Catalysed by carbamoyl-phosphate synthase large subunit: PODO_23185.
(3) Carbamoyl phosphate => L-Citrulline. Reaction R01398 (PODO_28415), as in step 1 of reaction sequence 2.
(4) L-Citrulline => N-(L-Arginino)succinate. Reaction R01954 (PODO_28410), as in step 2 of reaction sequence 2.
(5) N-(L-Arginino)succinate => L-Arginine. Reaction R01086 (PODO_28405), as in step 3 of reaction sequence 2.
(6) L-Arginine => CO2 + Ammonia. Reaction R13308. No gene is listed for this step.

## Further reactions
- Ammonia <=> Carbamoyl phosphate. ATP + Ammonia + HCO3- <=> ADP + Carbamoyl phosphate + H2O (R00150, EC 2.7.2.2). Catalysed by carbamate kinase: PODO_03825.
- L-Glutamate <=> Ammonia. L-Glutamate + NADP+ + H2O <=> 2-Oxoglutarate + Ammonia + NADPH + H+ (R00248, EC 1.4.1.4). Catalysed by glutamate dehydrogenase (NADP+): PODO_29460.
- L-Arginine <=> L-Citrulline. 2 L-Arginine + 3 Reduced flavodoxin + 4 Oxygen <=> 2 L-Citrulline + 2 Nitric oxide + 3 Oxidized flavodoxin + 4 H2O (R11711, EC 1.14.14.47). Catalysed by nitric-oxide synthase, bacterial: PODO_29720.
- L-Glutamine => Ammonia. L-Glutamine + H2O <=> L-Glutamate + Ammonia (R00256, EC 3.5.1.2, 6.3.5.5). Catalysed by carbamoyl-phosphate synthase large subunit: PODO_23185; phosphoribosylformylglycinamidine synthase subunit PurQ / glutaminase: PODO_03335.

Name of this pathway: Arginine biosynthesis - Paenibacillus odorifer
KEGG pathway pod00220
Class: Metabolism > Amino acid metabolism

## Modules complete in this genome
- Ornithine biosynthesis, glutamate => ornithine (M00028)
- Arginine biosynthesis, ornithine => arginine (M00844)
